MapMan bin: Cell cycle organisation > organellar DNA replication > DNA recombination > Holliday junction resolvase (MOC1)
Species: Anthoceros agrestis
Database: MapMan bin assignment (PLAZA 5.0)
Identifier: 13.5.7.3
Parent bin: Cell cycle organisation > organellar DNA replication > DNA recombination

Genes assigned to this bin (1):
- AagrBONN_evm.TU.Sc2ySwM_228.3484
